folate polyglutamylation

Organism: Elaeis guineensis
Source: OilpalmCyc enzyme list, placed on PMN pathways by enzyme name (computationally predicted pathway/genome database)

Steps:
1. a tetrahydrofolate + ATP + formate <=> an N10-formyltetrahydrofolate + ADP + phosphate (EC 6.3.4.3; FORMATETHFLIG-RXN)
   enzyme: formate:tetrahydropteroylpolyglutamate ligase, encoded by p5.00_sc00004_p0303
2. an N10-formyltetrahydrofolate + L-glutamate + ATP => an N10-formyltetrahydrofolate + ADP + phosphate (EC 6.3.2.17; FORMYLTHFGLUSYNTH-RXN)
   enzyme: 10-formyl-tetrahydrofolylpolyglutamate synthetase, encoded by p5.00_sc00032_p0096, p5.00_sc00099_p0002
3. L-serine + a tetrahydrofolate <=> glycine + a 5,10-methylenetetrahydrofolate + H2O (EC 2.1.2.1; GLYOHMETRANS-RXN)
   enzyme: 5,10-methylenetetrahydrofolate:glycine hydroxymethyltransferase, encoded by p5.00_sc00045_p0147, p5.00_sc00051_p0023, p5.00_sc00012_p0203, p5.00_sc00230_p0012, p5.00_sc00082_p0042, p5.00_sc00716_p0003
4. a 5,10-methylenetetrahydrofolate + L-glutamate + ATP => a 5,10-methylenetetrahydrofolate + ADP + phosphate (EC 6.3.2.17; RXN0-2921)
   no enzyme is linked to this step in the database
5. a tetrahydrofolate + L-glutamate + ATP => a tetrahydrofolate + ADP + phosphate (EC 6.3.2.17; FOLYLPOLYGLUTAMATESYNTH-RXN)
   enzyme: folylpoly-alpha-glutamate synthetase, encoded by p5.00_sc00032_p0096, p5.00_sc00099_p0002

Genes (9): p5.00_sc00004_p0303, p5.00_sc00032_p0096, p5.00_sc00099_p0002, p5.00_sc00045_p0147, p5.00_sc00051_p0023, p5.00_sc00012_p0203, p5.00_sc00230_p0012, p5.00_sc00082_p0042, p5.00_sc00716_p0003

Identifier: PWY-2161
Pathway class: Folate Biosynthesis
Evidence in the reference record: experimental

Summary (from the reference record of this pathway):
General background: Folates act as carriers of one-carbon units in bacterial, mammalian and plant tissues and have been found central to the biosynthesis of various elemental compounds, including glycine, methionine, formylmethionine, thymidylate, pantothenate and purine nucleotides [PMID 11337394]. Polyglutamylation of folates up to seven glutamates appears to be crucial since the turnover rate of those compounds is markedly increased [PMID 9190084] and meets the high demands for folates as observed in plants [PMID 11960743]. The turnover of polyglutamylated folates is realized in various pathways (see folate polyglutamylation II) ensuring the recycling and interconversion of those at high costs produced metabolites. The broad variety of folates biosynthesized in tetrahydrofolate biosynthesis II or folate transformations II form the substrates for the polyglutamylation (this pathway) and the pathway transforming the various folate species (see folate transformations I). About the pathway: Polyglutamylation probably takes place after the reduction step of dihydrofoalate to tetrahydrofolate inclusive the subsequent conversion of related derivatives. The addition of glutamate residues to folate occurs via γ-carboxy-links that represent a specific bond which cannot be cleaved by peptidases or proteases specific for α-carboxyl-linked peptide bonds and require the catalytic specificity of gamma-glutamyl hydrolase. The serine hydroxymethyltransferase converts 5,10-methylene-THF to tetrahydrofolate and possesses also a second catalytic activity converting 5,10-methenyl-tetrahydrofolate to 5-formyl-tetrahydrofolate in the presence of glycine [PMID 2201683] [PMID 1536856]. In the next reaction(s) folylpolyglutamate synthase catalyzes the stepwise formation of polyglutamates from various folates [PMID 11752472] which range from terahydrofolate polyglutamates over N10formyl-tetrahydrofolates to 5,10-methylene-tetrahydrofolates. The intermediary step of the reversible formation of N10formyl-tetrahydrofolate from tetrahydrofolate is carried out by formate-tetrahydrofolate ligase (syn. 10-formyl-THF synthetase) which has been demonstrated to possess a monofunctional activity in plants in contrast to the trifunctional complex in other eucaryotes [PMID 1644815] [PMID 12668769].
